Peptidoglycan biosynthesis in Marinobacter nauticus VT8

Class: Cell wall biogenesis. Proteins placed by automatic annotation (unreviewed entries).

Member: UDP-N-acetylmuramate dehydrogenase (EC 1.3.1.98). Genes: murB (Maqu_1736, A1U1F1)
  UDP-N-acetyl-alpha-D-muramate + NADP(+) = UDP-N-acetyl-3-O-(1-carboxyvinyl)-alpha-D-glucosamine + NADPH + H(+) [RHEA:12248]
Member: glutamate racemase (EC 5.1.1.3). Genes: murI (Maqu_2226, A1U2T6)
  L-glutamate = D-glutamate [RHEA:12813]
Member: UDP-N-acetylmuramoyl-L-alanyl-D-glutamate--2,6-diaminopimelate ligase (EC 6.3.2.13). Genes: murE (Maqu_2457, A1U3G3)
  UDP-N-acetyl-alpha-D-muramoyl-L-alanyl-D-glutamate + meso-2,6-diaminopimelate + ATP = UDP-N-acetyl-alpha-D-muramoyl-L-alanyl-gamma-D-glutamyl-meso-2,6-diaminopimelate + ADP + phosphate + H(+) [RHEA:23676]
Member: peptidoglycan glycosyltransferase (EC 2.4.99.28). Genes: Maqu_0679 (A1TYF8), Maqu_0825 (A1TYV3), mrdB (Maqu_2412, A1U3B8), mtgA (Maqu_2935, A1U4U0)
  [GlcNAc-(1->4)-Mur2Ac(oyl-L-Ala-gamma-D-Glu-L-Lys-D-Ala-D-Ala)](n)-di-trans,octa-cis-undecaprenyl diphosphate + beta-D-GlcNAc-(1->4)-Mur2Ac(oyl-L-Ala-gamma-D-Glu-L-Lys-D-Ala-D-Ala)-di-trans,octa-cis-undecaprenyl diphosphate = [GlcNAc-(1->4)-Mur2Ac(oyl-L-Ala-gamma-D-Glu-L-Lys-D-Ala-D-Ala)](n+1)-di-trans,octa-cis-undecaprenyl diphosphate + di-trans,octa-cis-undecaprenyl diphosphate + H(+) [RHEA:23708]
Member: UDP-N-acetylmuramoyl-tripeptide--D-alanyl-D-alanine ligase (EC 6.3.2.10). Genes: murF (Maqu_2456, A1U3G2)
  D-alanyl-D-alanine + UDP-N-acetyl-alpha-D-muramoyl-L-alanyl-gamma-D-glutamyl-meso-2,6-diaminopimelate + ATP = UDP-N-acetyl-alpha-D-muramoyl-L-alanyl-gamma-D-glutamyl-meso-2,6-diaminopimeloyl-D-alanyl-D-alanine + ADP + phosphate + H(+) [RHEA:28374]
Other members. Genes: Maqu_0116 (A1TWV4), Maqu_0121 (A1TWV9), murJ (Maqu_0860, A1TYY7), Maqu_1223 (A1TZZ4), Maqu_1937 (A1U1Z9), Maqu_2410 (A1U3B6), mrdA (Maqu_2413, A1U3B9), ftsI (Maqu_2458, A1U3G4), Maqu_2894 (A1U4P9)
